Organism: Eucalyptus grandis

Inferred computationally, by protein orthology, from the curated rice pathway; names of forms and residue numbers follow that pathway's proteins.

Steps, following the curated links (steps without a link are placed after those that make their inputs):

Step 1. mannosyl-(N-acetylglucosaminyl)2-diphosphodolichol+GDP-D-mannose->(mannosyl)2-(N-acetylglucosaminyl)2-diphosphodolichol+GDP
Reaction: mannosyl-(N-acetylglucosaminyl)2-diphosphodolichol + GDP-Man → (mannosyl)2-(N-acetylglucosaminyl)2-diphosphodolichol + GDP
Location: cytosol
Enzyme or catalyst: Mannosyltransferase II, GDP-Man:Man(1)GlcNAc(2)-PP-Dol alpha-1,3-mannosyltransferase activity (EC 2.4.1.132)
Where:
  GDP-Man = GDP-alpha-D-mannose(2-)
  Mannosyltransferase II = any of LOC104456015, LOC104436007
Next: step 2

Step 2. (mannosyl)2-(N-acetylglucosaminyl)2-diphosphodolichol+GDP-D-mannose->(mannosyl)3-(N-acetylglucosaminyl)2-diphosphodolichol+GDP
Reaction: (mannosyl)2-(N-acetylglucosaminyl)2-diphosphodolichol + GDP-Man → (mannosyl)3-(N-acetylglucosaminyl)2-diphosphodolichol + GDP
Location: cytosol
Enzyme or catalyst: Mannosyltransferase II

Step 3. (mannosyl)6-(N-acetylglucosaminyl)2-diphosphodolichol+dolichyl beta-D-mannosyl phosphate->(mannosyl)7-(N-acetylglucosaminyl)2-diphosphodolichol+dolichyl-phosphate
Reaction: (mannosyl)6-(N-acetylglucosaminyl)2-diphosphodolichol + dolichyl beta-D-mannosyl phosphate → (mannosyl)7-(N-acetylglucosaminyl)2-diphosphodolichol + dolichyl-phosphate
Location: cytosol
Enzyme or catalyst: Mannosyltransferase II

Step 4. (mannosyl)8-(N-acetylglucosaminyl)2-diphosphodolichol+dolichyl beta-D-mannosyl phosphate->(mannosyl)9-(N-acetylglucosaminyl)2-diphosphodolichol+dolichyl-phosphate
Reaction: (mannosyl)8-(N-acetylglucosaminyl)2-diphosphodolichol + dolichyl beta-D-mannosyl phosphate → (mannosyl)9-(N-acetylglucosaminyl)2-diphosphodolichol + dolichyl-phosphate
Location: cytosol
Enzyme or catalyst: Mannosyltransferase II

Step 5. UDP-N-acetylglucosamine--dolichyl-phosphate N-acetylglucosaminephosphotransferase
Reaction: dolichyl-phosphate + UDP-GlcNAc → N-acetylglucosaminyl-diphosphodolichol + UMP
Location: cytosol
Enzyme or catalyst: LOC104444570, UDP-N-acetylglucosamine-dolichyl-phosphate N-acetylglucosaminephosphotransferase activity (EC 2.7.8.15)
Where:
  UDP-GlcNAc = UDP-N-acetyl-alpha-D-glucosamine(2-)
  UMP = uridine 5'-monophosphate(2-)

Genes (3): LOC104436007, LOC104444570, LOC104456015

Pathway: Dolichyl-diphosphooligosaccharide biosynthesis
Plant Reactome R-EGR-1119573; GO: oligosaccharide biosynthetic process (GO:0009312)

Parent pathway: Carbohydrate metabolism